Organism: Rattus norvegicus (translated from human by orthology)
Evidence: text mining, prediction, high-throughput screens or automatic expansion of pathway diagrams; not curated as such by hand

Text-mined or predicted regulation:
1. E2f4 regulates transcription of [this gene product] [PAZAR, DoRothEA confidence D; PMID 21247883]
2. Transcription factors without a cited paper, each regulates transcription of [this gene product]: A6HJD2, A6JMJ5, Yy1 [ENCODE-proximal]

Target: Gpatch3
Identifier: D4A385